TYSND1 cleaves peroxisomal proteins

Organism: Gallus gallus
Source: Reactome R-GGA-9033500; GO: protein processing (GO:0016485)

Inferred computationally, by protein orthology, from the curated human pathway; names of forms and residue numbers follow that pathway's proteins.

References, PMID: 18952862, 22002062, 23459139

Parent pathway: Peroxisomal protein import

Steps:

1. TYSND1 cleaves TYSND1
Inputs: H2O + TYSND1
Outputs: TYSND1(111-566) + TYSND1(1-110)
Compartment: peroxisomal matrix
Catalysed by: TYSND1, serine-type endopeptidase activity (EC 3.4.21.-)
References, PMID: 22002062
Follows, from another pathway: Cargo of PEX5S,L translocates from the cytosol to the peroxisomal matrix (in Peroxisomal protein import)

Participating genes (1): TYSND1